# Carbohydrate metabolism > fermentation > acetic acid biosynthesis > alcohol dehydrogenase (ADH)

Organism: Asparagus officinalis
Source: MapMan bin assignment (PLAZA 5.0)

Genes assigned to this bin (1):
- evm.TU.AsparagusV1_02.623.V1.1

Identifier: 3.11.1.2
Parent bin: Carbohydrate metabolism > fermentation > acetic acid biosynthesis
